Crown root development

Organism: Prunus avium
Source: Plant Reactome R-PAV-9030680

Inferred computationally, by protein orthology, from the curated rice pathway; names of forms and residue numbers follow that pathway's proteins.

Parent pathway: Root structure development

Steps (the source gives no order):

Reaction 1: Expression of IAA6
Outputs: LOC110760757
Compartment: nucleoplasm

Reaction 2: Expression of FSM
Outputs: FAS1
Compartment: nucleoplasm

Participating genes (2): FAS1, LOC110760757